One subsystem of AGORA2 Faecalitalea cylindroides ATCC 27803, a genome-scale metabolic model of Faecalitalea cylindroides ATCC 27803, version 2.01: 18 reactions and 1 gene.

- L-alanyl-L-aspartate + Water ⇌ L-alanine + L-aspartate in the cytosol. Hydrolysis of L-alanyl-L-aspartate (EC 3.4.11.23), encoded by HMPREF0367_RS07280.
- L-alanyl-L-glutamine + Water ⇌ L-alanine + L-glutamine in the cytosol. Hydrolysis of L-alanyl-L-glutamine (EC 3.4.11.23), encoded by HMPREF0367_RS07280.
- L-alanyl-L-glutamate + Water ⇌ L-alanine + L-glutamate in the cytosol. Hydrolysis of L-alanyl-L-glutamate (EC 3.4.11.23), encoded by HMPREF0367_RS07280.
- L-alanylglycine + Water ⇌ L-alanine + Glycine in the cytosol. Hydrolysis of L-alanylglycine (EC 3.4.11.23), encoded by HMPREF0367_RS07280.
- L-alanyl-L-histidine + Water ⇌ L-alanine + L-histidine in the cytosol. Hydrolysis of L-alanyl-L-histidine (EC 3.4.11.23), encoded by HMPREF0367_RS07280.
- L-alanyl-L-leucine + Water ⇌ L-alanine + L-leucine in the cytosol. Hydrolysis of L-alanyl-L-leucine (EC 3.4.11.23), encoded by HMPREF0367_RS07280.
- L-alanyl-L-threonine + Water ⇌ L-alanine + L-threonine in the cytosol. Hydrolysis of L-alanyl-L-threonine (EC 3.4.11.23), encoded by HMPREF0367_RS07280.
- Water + L-methionyl-L-alanine ⇌ L-alanine + L-methionine in the cytosol. Hydrolysis of L-methionyl-L-alanine (EC 3.4.11.23), encoded by HMPREF0367_RS07280.
- Glycyl-L-methionine + Water ⇌ Glycine + L-methionine in the cytosol. Hydrolysis of Glycyl-L-methionine (EC 3.4.11.23), encoded by HMPREF0367_RS07280.
- Glycyl-L-asparagine + Water ⇌ L-asparagine + Glycine in the cytosol. Hydrolysis of Glycyl-L-asparagine (EC 3.4.11.23), encoded by HMPREF0367_RS07280.
- Glycyl-L-aspartate + Water ⇌ L-aspartate + Glycine in the cytosol. Hydrolysis of Glycyl-L-aspartate (EC 3.4.11.23), encoded by HMPREF0367_RS07280.
- Glycyl-L-glutamine + Water ⇌ L-glutamine + Glycine in the cytosol. Hydrolysis of Glycyl-L-glutamine (EC 3.4.11.23), encoded by HMPREF0367_RS07280.
- Glycyl-L-glutamate + Water ⇌ L-glutamate + Glycine in the cytosol. Hydrolysis of Glycyl-L-glutamate (EC 3.4.11.23), encoded by HMPREF0367_RS07280.
- Glycylleucine + Water ⇌ Glycine + L-leucine in the cytosol. Hydrolysis of Glycylleucine (EC 3.4.11.2), encoded by HMPREF0367_RS07280.
- Glycylphenylalanine + Water ⇌ Glycine + L-phenylalanine in the cytosol. Hydrolysis of Glycylphenylalanine (EC 3.4.11.2), encoded by HMPREF0367_RS07280.
- Glycylproline + Water ⇌ Glycine + L-proline in the cytosol. Hydrolysis of Prolylglycine (EC 3.4.13.18), encoded by HMPREF0367_RS07280.
- Glycyl-L-tyrosine + Water ⇌ Glycine + L-tyrosine in the cytosol. Hydrolysis of Glycyl-L-tyrosine (EC 3.4.11.23), encoded by HMPREF0367_RS07280.
- Gly-Cys + Water → L-cysteine + Glycine in the cytosol. Gly-Cys aminopeptidase, encoded by HMPREF0367_RS07280.

Subsystem: Peptide metabolism